One subsystem of EMBL GEMs Gemmobacter aquatilis DSM 3857, a genome-scale metabolic model of Gemmobacter aquatilis DSM 3857: 9 reactions and 1 gene.
The model file names no subsystems; reactions are grouped by the subsystem or pathway that their identifiers have in BiGG, VMH, KEGG or MetaCyc, so a group may be only a fragment of its pathway.

- 3 H+ + (S)-Methylmalonyl-CoA + 2 NADPH + Arachidic acid → CO2 + CoA + H2O + 2 NADP+ + Methyl behenic acid in the cytosol. FASm220, encoded by WP_091303697.1.
- 3 H+ + (S)-Methylmalonyl-CoA + 2 NADPH + Methyl behenic acid → CO2 + CoA + H2O + 2 NADP+ + Dimethyl lignoceric acid in the cytosol. FASm240, encoded by WP_091303697.1.
- 3 H+ + (S)-Methylmalonyl-CoA + 2 NADPH + Dimethyl lignoceric acid → CO2 + CoA + H2O + 2 NADP+ + Tri-methyl hexacosanoate in the cytosol. FASm260, encoded by WP_091303697.1.
- 3 H+ + (S)-Methylmalonyl-CoA + 2 NADPH + Tri-methyl hexacosanoate → CO2 + CoA + H2O + 2 NADP+ + Tetra-methyl octacosanoate in the cytosol. FASm280, encoded by WP_091303697.1.
- 2 H+ + 2 Tetra-methyl octacosanoate + Phthiocerol A → 2 H2O + Phthiocerol dimycocerosate A (Mtb) in the cytosol. PDIMAS, no gene assigned.
- 14 H+ + 2 Malonyl-CoA + 2 (S)-Methylmalonyl-CoA + 10 NADPH + Eicosanoyl-ACP (n-C20:0) → 2 CO2 + 4 CoA + 5 H2O + 10 NADP+ + Phthiocerol precursor bound ACP in the cytosol. PREPTHS, no gene assigned.
- H2O + Phthiocerol precursor bound ACP → Acyl carrier protein + H+ + Phthiocerol precursor in the cytosol. PREPHACPH, no gene assigned.
- H+ + Phthiocerol precursor → CO2 + Phthiodolone in the cytosol. PHTHDLS, no gene assigned.
- S-Adenosyl-L-methionine + NADPH + Phthiodolone → S-Adenosyl-L-homocysteine + NADP+ + Phthiocerol A in the cytosol. PHTHS, no gene assigned.

Subsystem: Membrane Metabolism